L-arabinan degradation in Myceligenerans xiligouense

Class: Glycan metabolism. Proteins placed by automatic annotation (unreviewed entries).

Other members. Genes: EDD34_3681 (A0A3N4ZC01)
